Fatty acid biosynthesis in Halobacillus trueperi

Class: Lipid metabolism. Proteins placed by automatic annotation (unreviewed entries).

Member: beta-ketoacyl-[acyl-carrier-protein] synthase III (EC 2.3.1.180); branched-chain beta-ketoacyl-[acyl-carrier-protein] synthase (EC 2.3.1.300). Genes: fabH (DYE48_13715, A0A3E0J6C0)
  malonyl-[ACP] + acetyl-CoA + H(+) = 3-oxobutanoyl-[ACP] + CO2 + CoA [RHEA:12080]
  2-methylpropanoyl-CoA + malonyl-[ACP] + H(+) = 4-methyl-3-oxopentanoyl-[ACP] + CO2 + CoA [RHEA:42268]
  butanoyl-CoA + malonyl-[ACP] + H(+) = 3-oxohexanoyl-[ACP] + CO2 + CoA [RHEA:42248]
  hexanoyl-CoA + malonyl-[ACP] + H(+) = 3-oxooctanoyl-[ACP] + CO2 + CoA [RHEA:42256]
  3-methylbutanoyl-CoA + malonyl-[ACP] + H(+) = 5-methyl-3-oxohexanoyl-[ACP] + CO2 + CoA [RHEA:42272]
  propanoyl-CoA + malonyl-[ACP] + H(+) = 3-oxopentanoyl-[ACP] + CO2 + CoA [RHEA:42244]
  (2S)-2-methylbutanoyl-CoA + malonyl-[ACP] + H(+) = (4S)-4-methyl-3-oxohexanoyl-[ACP] + CO2 + CoA [RHEA:42276]
  pentanoyl-CoA + malonyl-[ACP] + H(+) = 3-oxoheptanoyl-[ACP] + CO2 + CoA [RHEA:42252]
  heptanoyl-CoA + malonyl-[ACP] + H(+) = 3-oxononanoyl-[ACP] + CO2 + CoA [RHEA:42260]
Member: 3-oxoacyl-[acyl-carrier-protein] reductase (EC 1.1.1.100). Genes: fabG (DYE48_19020, A0A3E0J0H0)
  a (3R)-hydroxyacyl-[ACP] + NADP(+) = a 3-oxoacyl-[ACP] + NADPH + H(+) [RHEA:17397]
Member: beta-ketoacyl-[acyl-carrier-protein] synthase I (EC 2.3.1.41); beta-ketoacyl-[acyl-carrier-protein] synthase II (EC 2.3.1.179). Genes: fabF (DYE48_13720, A0A3D8VRV7)
  a fatty acyl-[ACP] + malonyl-[ACP] + H(+) = a 3-oxoacyl-[ACP] + holo-[ACP] + CO2 [RHEA:22836]
  (9Z)-hexadecenoyl-[ACP] + malonyl-[ACP] + H(+) = 3-oxo-(11Z)-octadecenoyl-[ACP] + holo-[ACP] + CO2 [RHEA:55040]
Other members. Genes: acpP (DYE48_19015, A0A3E0J0G0), accB (DYE48_03395, A0A3E0JC65)
